Organism: Muricoccus roseus. Proteins placed by automatic annotation (unreviewed entries).

Sub-pathway: L-threonine from L-aspartate
Step 1 of 5: aspartate kinase (EC 2.7.2.4). Genes: SAMN02745194_04413 (A0A1M6QIE9)
  L-aspartate + ATP = 4-phospho-L-aspartate + ADP [RHEA:23776]
Step 2 of 5: aspartate-semialdehyde dehydrogenase (EC 1.2.1.11). Genes: asd (SAMN02745194_03498, A0A1M6MJX1)
  L-aspartate 4-semialdehyde + phosphate + NADP(+) = 4-phospho-L-aspartate + NADPH + H(+) [RHEA:24284]
Step 4 of 5: homoserine kinase (EC 2.7.1.39). Genes: thrB (SAMN02745194_00731, A0A1M6CJT0)
  L-homoserine + ATP = O-phospho-L-homoserine + ADP + H(+) [RHEA:13985]
Step 5 of 5: threonine synthase (EC 4.2.3.1). Genes: SAMN02745194_03885 (A0A1M6NS98)
  O-phospho-L-homoserine + H2O = L-threonine + phosphate [RHEA:10840]

Not placed at a step:
Other members. Genes: SAMN02745194_03096 (A0A1M6L9R9)

Pathway: L-threonine biosynthesis (amino-acid biosynthesis) in Muricoccus roseus.
